Protein modification > glycosylation > N-linked glycosylation > paucimannosidic N-glycan formation > beta-N-acetylhexosaminidase (HEXO)
Chenopodium quinoa, MapMan bin assignment (MapMan store resource 546)

Identifier: 18.1.1.7.1
Parent bin: Protein modification > glycosylation > N-linked glycosylation > paucimannosidic N-glycan formation

Genes assigned to this bin (7):
- aur62000255-ra
- aur62006602-ra
- aur62009370-ra
- aur62022524-ra
- aur62022525-ra
- aur62023051-ra
- aur62035946-ra
